One subsystem of EMBL GEMs Flavobacterium antarcticum DSM 19726, a genome-scale metabolic model of Flavobacterium antarcticum DSM 19726: 3 reactions and 1 gene.
The model file names no subsystems; reactions are grouped by the subsystem or pathway that their identifiers have in BiGG, VMH, KEGG or MetaCyc, so a group may be only a fragment of its pathway.

reaction | equation | compartment | EC | gene rule | PMID
FORAMD | H2O + Formamide => Formate + Ammonium | cytosol | 3.5.1.49 | - | -
Methyl cis aconitase | 2-Methylcitrate <=> Methylisocitrate | cytosol | - | - | -
B phosphoglucomutase | Beta D glucose 6 phosphate <=> Beta D Glucose 1 phosphate | cytosol | 5.4.2.6 | WP_026718478.1 | -

Subsystem: Carbohydrates and related molecules